A KEGG organism pathway
Organism: Plecotus auritus (brown big-eared bat)
Genes are placed on KEGG's reference pathway by orthology. The organism may not use every step.
Only part of this genome's gene assignments is listed here.

[Reactions]
Phosphatidylcholine <=> Arachidonate. Phosphatidylcholine + H2O <=> 1-Acyl-sn-glycero-3-phosphocholine + Arachidonate (R01317, EC 3.1.1.4). Catalysed by secretory phospholipase A2: PLA2G12B (308234581), PLA2G1B (308238294), PLA2G2C (308241371), PLA2G2D (308241372), PLA2G5 (308241373), PLA2G2F (308242678), PLA2G2E (308243188), PLA2G10 (308252951), PLA2G12A (308256022); phospholipase B1, membrane-associated: PLB1 (308256182); cytosolic phospholipase A2: PLA2G4D (308235680), PLA2G4A (308237635), PLA2G4E (308245390), PLA2G4F (308247281); calcium-independent phospholipase A2: PLA2G6 (308243984).
Arachidonate => Prostaglandin G2. Arachidonate + 2 Oxygen <=> Prostaglandin G2 (R01590, EC 1.14.99.1). Catalysed by prostaglandin-endoperoxide synthase 1: PTGS1 (308247992); prostaglandin-endoperoxide synthase 2: PTGS2 (308237106).
Prostaglandin G2 => Prostaglandin H2. Prostaglandin H2 + Acceptor + H2O <=> Prostaglandin G2 + Reduced acceptor (R00073, EC 1.14.99.1). Catalysed by prostaglandin-endoperoxide synthase 1: PTGS1; prostaglandin-endoperoxide synthase 2: PTGS2.
Prostaglandin F2alpha => 15-Keto-prostaglandin F2alpha. Prostaglandin F2alpha + NAD+ <=> 15-Keto-prostaglandin F2alpha + NADH + H+ (R02683, EC 1.1.1.141). Catalysed by 15-hydroxyprostaglandin dehydrogenase (NAD): HPGD (308251399).
Prostaglandin E2 => (5Z,13E)-11alpha-Hydroxy-9,15-dioxoprost-5,13-dienoate. Prostaglandin E2 + NAD+ <=> (5Z,13E)-11alpha-Hydroxy-9,15-dioxoprost-5,13-dienoate + NADH + H+ (R02580, EC 1.1.1.141). Catalysed by 15-hydroxyprostaglandin dehydrogenase (NAD): HPGD.
Prostaglandin E2 => Prostaglandin F2alpha. Prostaglandin F2alpha + NADP+ <=> Prostaglandin E2 + NADPH + H+ (R02581, EC 1.1.1.184, 1.1.1.189). Catalysed by carbonyl reductase 1: AC0HY7_007726 (308240893), AC0HY7_008987 (308242154), AC0HY7_009318 (308242485), AC0HY7_009828 (308242995).
Prostaglandin H2 <=> Prostaglandin D2 (R02266, EC 5.3.99.2). Catalysed by prostaglandin-H2 D-isomerase / glutathione transferase: HPGDS (308248472).
Prostaglandin D2 => 11-epi-Prostaglandin F2alpha. 11-epi-Prostaglandin F2alpha + NADP+ <=> Prostaglandin D2 + H+ + NADPH (R02799, EC 1.1.1.188). Catalysed by aldo-keto reductase family 1 member C3: AC0HY7_001856 (308235023).
Prostaglandin H2 <=> Thromboxane A2 (R02268, EC 5.3.99.5). Catalysed by thromboxane-A synthase: TBXAS1 (308246592).
Arachidonate => 15(S)-HPETE. Arachidonate + Oxygen <=> 15(S)-HPETE (R01593, EC 1.13.11.33). Catalysed by arachidonate 15-lipoxygenase: AC0HY7_020349 (308253516), AC0HY7_021369 (308254536).
15(S)-HPETE <=> 15H-11,12-EETA (R07042, EC 1.14.14.1). Catalysed by cytochrome P450 family 2 subfamily C: AC0HY7_000992 (308234159).
15(S)-HPETE <=> 11H-14,15-EETA (R07043, EC 1.14.14.1). Catalysed by cytochrome P450 family 2 subfamily C: AC0HY7_000992.
Arachidonate => 5(S)-HPETE. Arachidonate + Oxygen <=> 5(S)-HPETE (R01595, EC 1.13.11.34). Catalysed by arachidonate 5-lipoxygenase: ALOX5 (308234005).
5(S)-HPETE => Leukotriene A4. 5(S)-HPETE <=> Leukotriene A4 + H2O (R03058, EC 1.13.11.34). Catalysed by arachidonate 5-lipoxygenase: ALOX5.
Leukotriene A4 => Leukotriene B4. Leukotriene A4 + H2O <=> Leukotriene B4 (R03057, EC 3.3.2.6). Catalysed by leukotriene-A4 hydrolase: LTA4H (308243943).
Leukotriene C4 => Leukotriene D4. Leukotriene C4 + H2O <=> Leukotriene D4 + L-Glutamate (R09875, EC 3.4.19.14). Catalysed by gamma-glutamyltranspeptidase / glutathione hydrolase / leukotriene-C4 hydrolase: GGT5 (308238305), AC0HY7_005157 (308238324).
Arachidonate => 12(R)-HPETE. Arachidonate + Oxygen <=> 12(R)-HPETE (R07038, EC 1.13.11.-). Catalysed by arachidonate 12-lipoxygenase (R-type): ALOX12B (308255357).
Arachidonate => 20-HETE. Arachidonate + [Reduced NADPH---hemoprotein reductase] + Oxygen <=> 20-HETE + [Oxidized NADPH---hemoprotein reductase] + H2O (R07041, EC 1.14.14.80). Catalysed by long-chain fatty acid omega-monooxygenase: CYP2U1 (308234690).
Arachidonate => 19(S)-HETE. Arachidonate + [Reduced NADPH---hemoprotein reductase] + Oxygen <=> 19(S)-HETE + [Oxidized NADPH---hemoprotein reductase] + H2O (R07046, EC 1.14.14.80). Catalysed by long-chain fatty acid omega-monooxygenase: CYP2U1.
Arachidonate => 14,15-EET. Arachidonate + Oxygen + NADPH + H+ <=> 14,15-EET + NADP+ + H2O (R07048, EC 1.14.14.1). Catalysed by cytochrome P450 family 2 subfamily C: AC0HY7_000992.
14,15-EET => 14,15-DHET. 14,15-EET + H2O <=> 14,15-DHET (R07108, EC 3.3.2.10). Catalysed by soluble epoxide hydrolase / lipid-phosphate phosphatase: EPHX2 (308251996).
Arachidonate => 11,12-EET. Arachidonate + Oxygen + NADPH + H+ <=> 11,12-EET + NADP+ + H2O (R07050, EC 1.14.14.1). Catalysed by cytochrome P450 family 2 subfamily C: AC0HY7_000992.
11,12-EET => 11,12-DHET. 11,12-EET + H2O <=> 11,12-DHET (R07109, EC 3.3.2.10). Catalysed by soluble epoxide hydrolase / lipid-phosphate phosphatase: EPHX2.
Arachidonate => 8,9-EET. Arachidonate + Oxygen + NADPH + H+ <=> 8,9-EET + NADP+ + H2O (R07051, EC 1.14.14.1). Catalysed by cytochrome P450 family 2 subfamily C: AC0HY7_000992.
8,9-EET => 8,9-DHET. 8,9-EET + H2O <=> 8,9-DHET (R07110, EC 3.3.2.10). Catalysed by soluble epoxide hydrolase / lipid-phosphate phosphatase: EPHX2.
Arachidonate => 5,6-EET. Arachidonate + Oxygen + NADPH + H+ <=> 5,6-EET + NADP+ + H2O (R07052, EC 1.14.14.1). Catalysed by cytochrome P450 family 2 subfamily C: AC0HY7_000992.
5,6-EET => 5,6-DHET. 5,6-EET + H2O <=> 5,6-DHET (R07111, EC 3.3.2.10). Catalysed by soluble epoxide hydrolase / lipid-phosphate phosphatase: EPHX2.
Arachidonate => 16(R)-HETE. Arachidonate + Oxygen + NADPH + H+ <=> 16(R)-HETE + NADP+ + H2O (R07054, EC 1.14.14.1). Catalysed by cytochrome P450 family 2 subfamily C: AC0HY7_000992.

This pathway is Arachidonic acid metabolism - Plecotus auritus (brown big-eared bat).
KEGG pathway pots00590
Class: Metabolism > Lipid metabolism
